L-arginine biosynthesis in Hoskinsella hominis

Class: Amino-acid biosynthesis. Proteins placed by automatic annotation (unreviewed entries).

Sub-pathway: N(2)-acetyl-L-ornithine from L-glutamate
Step 1 of 4: amino-acid N-acetyltransferase (EC 2.3.1.1); glutamate N-acetyltransferase (EC 2.3.1.35). Genes: argJ (H9Q80_17880, A0A7G9GMQ6)
  L-glutamate + acetyl-CoA = N-acetyl-L-glutamate + CoA + H(+) [RHEA:24292]
  N(2)-acetyl-L-ornithine + L-glutamate = N-acetyl-L-glutamate + L-ornithine [RHEA:15349]
Step 2 of 4: acetylglutamate kinase (EC 2.7.2.8). Genes: argB (H9Q80_17875, A0A7G9GMQ5)
  N-acetyl-L-glutamate + ATP = N-acetyl-L-glutamyl 5-phosphate + ADP [RHEA:14629]
Step 3 of 4: N-acetyl-gamma-glutamyl-phosphate reductase (EC 1.2.1.38). Genes: argC (H9Q80_17885, A0A7G9GMQ7)
  N-acetyl-L-glutamate 5-semialdehyde + phosphate + NADP(+) = N-acetyl-L-glutamyl 5-phosphate + NADPH + H(+) [RHEA:21588]
Step 4 of 4: acetylornithine transaminase (EC 2.6.1.11). Genes: argD (H9Q80_17870, A0A7G9GMQ4)
  N(2)-acetyl-L-ornithine + 2-oxoglutarate = N-acetyl-L-glutamate 5-semialdehyde + L-glutamate [RHEA:18049]

Sub-pathway: carbamoyl phosphate from bicarbonate
Step 1 of 1: carbamoyl-phosphate synthase (glutamine-hydrolyzing) (EC 6.3.5.5). Genes: carA (H9Q80_15260, A0A7G9GLA8), carA (H9Q80_15290, A0A7G9GLB4)
  hydrogencarbonate + L-glutamine + 2 ATP + H2O = carbamoyl phosphate + L-glutamate + 2 ADP + phosphate + 2 H(+) [RHEA:18633]
  L-glutamine + H2O = L-glutamate + NH4(+) [RHEA:15889]
Step 1 of 1: carbamoyl-phosphate synthase (glutamine-hydrolyzing) (EC 6.3.5.5); carbamoyl-phosphate synthase (ammonia) (EC 6.3.4.16). Genes: carB (H9Q80_15265, A0A7G9GLA9), carB (H9Q80_15295, A0A7G9GLB5)
  hydrogencarbonate + L-glutamine + 2 ATP + H2O = carbamoyl phosphate + L-glutamate + 2 ADP + phosphate + 2 H(+) [RHEA:18633]
  hydrogencarbonate + NH4(+) + 2 ATP = carbamoyl phosphate + 2 ADP + phosphate + 2 H(+) [RHEA:18029]

Sub-pathway: L-arginine from L-ornithine and carbamoyl phosphate
Step 2 of 3: argininosuccinate synthase (EC 6.3.4.5). Genes: argG (H9Q80_17900, A0A7G9GMR0)
  L-citrulline + L-aspartate + ATP = 2-(N(omega)-L-arginino)succinate + AMP + diphosphate + H(+) [RHEA:10932]
Step 3 of 3: argininosuccinate lyase (EC 4.3.2.1). Genes: argH (H9Q80_17890, A0A7G9GMQ8)
  2-(N(omega)-L-arginino)succinate = fumarate + L-arginine [RHEA:24020]
